Organism: Elaeis guineensis
Source: MapMan bin assignment (PLAZA 5.0)

Genes assigned to this bin (3):
- p5.00_sc00055_p0018
- p5.00_sc00008_p0303
- p5.00_sc00017_p0284

MapMan bin: Protein modification > targeting peptide maturation > plastid > carboxy-terminal processing peptidase (CtpA)
Identifier: 18.11.3.3
Parent bin: Protein modification > targeting peptide maturation > plastid
